Carbohydrates and related molecules in Micromonospora rhizosphaerae DSM 45431
Subsystem of EMBL GEMs Micromonospora rhizosphaerae DSM 45431, a genome-scale metabolic model of Micromonospora rhizosphaerae DSM 45431. It holds 13 reactions and 8 genes.
The model file names no subsystems; reactions are grouped by the subsystem or pathway that their identifiers have in BiGG, VMH, KEGG or MetaCyc, so a group may be only a fragment of its pathway.

1. Aldehyde dehydrogenase  propanal  NAD (ALDD3)
   H2O + NAD+ + Propanal → 2 H+ + NADH + Propionate (n-C3:0)  (cytosol)
   Genes: WP_091338306.1 or WP_091345713.1

2. Aldehyde dehydrogenase  aminoacetaldehyde  NAD (ALDD31_1)
   H2O + NAD+ + Aminoacetaldehyde → Glycine + H+ + NADH  (cytosol)
   Genes: WP_091338306.1 or WP_091345713.1

3. Aldehyde dehydrogenase  hexanal  NAD (ALDD6), EC 1.2.1.3, 1.2.1.36, 1.2.1.48
   H2O + NAD+ + Hexanal → 2 H+ + Hexanoate (n-C6:0) + NADH  (cytosol)
   Genes: WP_091338306.1 or WP_091345713.1

4. Arabinose reductase (ARABRr), EC 1.1.1.2, 1.1.1.21
   L-Arabinose + H+ + NADPH ⇌ NADP+ + L Arabinitol  (cytosol)
   Genes: WP_091339338.1

5. FORAMD, EC 3.5.1.49
   H2O + Formamide → Formate + Ammonium  (cytosol)

6. Glyoxalate carboligase (GLXCBL), EC 4.1.1.47
   2 Glyoxylate + H+ → CO2 + 2 Hydroxy 3 oxopropanoate  (cytosol)
   Genes: WP_091346397.1

7. 2 hydroxy 3 oxopropionate reductase  NAD (HOXPRx), EC 1.1.1, 1.1.1.60
   (R)-Glycerate + NAD+ ⇌ H+ + NADH + 2 Hydroxy 3 oxopropanoate  (cytosol)

8. Gluconokinase (GNKr), EC 2.7.1.12
   ATP + D Gluconate → 6-Phospho-D-gluconate + ADP + H+  (cytosol)
   Genes: WP_091339114.1

9. Inositol catabolic reactions  lumped (INSCR)
   ATP + 2-Inosose → ADP + Dihydroxyacetone phosphate + 2 H+ + Malonate semialdehyde  (cytosol)

10. Methyl cis aconitase (MCA)
   2-Methylcitrate ⇌ Methylisocitrate  (cytosol)

11. B phosphoglucomutase (PGMT_B), EC 5.4.2.6
   Beta D glucose 6 phosphate ⇌ Beta D Glucose 1 phosphate  (cytosol)

12. Salicin 6 phosphate glucohydrolase (S6PG), EC 3.2.1.86
   H2O + Salicin 6-phosphate → D-Glucose 6-phosphate + 2 Hydroxymethyl phenol  (cytosol)
   Genes: WP_091345282.1 or WP_091350146.1

13. Tartrate decarboxylase (TARTDC), EC 4.1.1.73
   H+ + L-tartrate → CO2 + (R)-Glycerate  (cytosol)
   Genes: WP_091342069.1